Xanthomonas campestris pv. campestris 33-5

Carbohydrate-active enzymes of this genome, by CAZy family (locus or protein name [GenBank protein]).
Taxonomy ID: 340
Lineage: cellular organisms; Bacteria; Pseudomonadati; Pseudomonadota; Gammaproteobacteria; Lysobacterales; Lysobacteraceae; Xanthomonas; Xanthomonas campestris
Glycoside Hydrolases (GH) in 97 proteins; GlycosylTransferases (GT) in 50 proteins; Polysaccharide Lyases (PL) in 5 proteins; Carbohydrate Esterases (CE) in 9 proteins; Carbohydrate-Binding Modules (CBM) in 15 proteins

GH1 (1): JH276_18480 [WDL25494.1]
GH2 (4): JH276_06115 [WDL27109.1]; JH276_00435 [WDL27888.1]; JH276_14350 [WDL24779.1]; JH276_04965 [WDL26906.1]
GH3 (8): JH276_06110 [WDL27108.1]; JH276_02070 [WDL26404.1]; JH276_14215 (NagZ) [WDL24754.1]; JH276_11860 [WDL24340.1]; JH276_13585 [WDL28083.1]; JH276_14380 (fragment) [WDL24784.1]; JH276_15205 [WDL24926.1]; JH276_00495 [WDL27889.1]
GH5 (4): JH276_21325 [WDL25981.1]; JH276_11845 [WDL24337.1]; JH276_21320 [WDL25980.1]; JH276_21330 [WDL28191.1]
GH5+CBM2 (1): JH276_03215 [WDL26597.1]
GH5+CBM63 (1): JH276_03130 [WDL26587.1]
GH6 (2): JH276_04975 (fragment) [WDL26908.1]; JH276_03135 [WDL27933.1]
GH9 (1): JH276_08780 [WDL27567.1]
GH10 (2): JH276_00440 [WDL26125.1]; JH276_00425 [WDL26123.1]
GH12 (2): JH276_03945 [WDL26724.1]; JH276_03950 [WDL26725.1]
GH13 (7): JH276_19370 (TreY) [WDL25645.1]; JH276_17030 [WDL28131.1]; JH276_08270 [WDL27483.1]; JH276_20750 (TreS) [WDL25885.1]; JH276_08305 [WDL27489.1]; JH276_04070 [WDL27953.1]; JH276_20755 [WDL25886.1]
GH15 (3): JH276_01110 [WDL26238.1]; JH276_15265 [WDL24938.1]; JH276_05375 [WDL26981.1]
GH16 (1): JH276_14680 [WDL24834.1]
GH18 (1): JH276_06125 [WDL27111.1]
GH19 (1): JH276_08255 [WDL27482.1]
GH20 (1): JH276_06120 [WDL27110.1]
GH23 (3): JH276_03815 [WDL26702.1]; JH276_07815 [WDL27406.1]; JH276_09095 [WDL27624.1]
GH23+CBM50 (1): JH276_15815 [WDL25029.1]
GH28 (2): JH276_09390 [WDL27679.1]; JH276_03555 [WDL26657.1]
GH29 (2): JH276_06130 [WDL27112.1]; JH276_14375 [WDL24783.1]
GH30 (1): JH276_15270 [WDL24939.1]
GH31 (1): JH276_11955 [WDL24358.1]
GH33 (1): JH276_06025 [WDL27096.1]
GH35 (3): JH276_08615 [WDL27540.1]; JH276_06095 [WDL27106.1]; JH276_11960 [WDL24359.1]
GH37 (1): JH276_03165 (TreA) [WDL26590.1]
GH39 (1): JH276_01215 [WDL26258.1]
GH43 (2): JH276_00405 [WDL26120.1]; JH276_08645 [WDL28023.1]
GH43+CBM91 (4): JH276_00500 [WDL27890.1]; JH276_00710 [WDL26171.1]; JH276_14735 [WDL28104.1]; JH276_20675 [WDL25872.1]
GH51 (1): JH276_14665 [WDL24831.1]
GH53 (2): JH276_18530 [WDL25503.1]; JH276_14345 [WDL24778.1]
GH67 (1): JH276_00515 [WDL27891.1]
GH73 (1): JH276_11055 (FlgJ) [WDL24190.1]
GH74 (1): JH276_11970 [WDL24361.1]
GH77 (1): JH276_19375 [WDL25646.1]
GH84 (1): JH276_10630 [WDL27885.1]
GH92 (4): JH276_04150 [WDL26758.1]; JH276_21600 [WDL26028.1]; JH276_15250 [WDL24935.1]; JH276_06100 [WDL27107.1]
GH94 (1): JH276_00645 [WDL27894.1]
GH95 (1): JH276_11950 [WDL24357.1]
GH97 (2): JH276_08290 [WDL27486.1]; JH276_04960 [WDL26905.1]
GH103 (2): JH276_03560 (MltB) [WDL26658.1]; JH276_00195 [WDL26087.1]
GH113 (1): JH276_17380 [WDL25299.1]
GH121 (1): JH276_08640 [WDL27545.1]
GH125 (1): JH276_06105 [WDL27980.1]
GH144 (1): JH276_09715 [WDL27736.1]
GH146 (1): JH276_08665 [WDL27548.1]
GH158 (1): JH276_17075 [WDL25248.1]
GH186 (1): JH276_00270 [WDL26095.1]
GHnc (5): JH276_17940 [WDL25396.1]; JH276_08215 [WDL28013.1]; JH276_14420 [WDL28099.1]; JH276_15620 (MltG) [WDL24997.1]; JH276_03565 [WDL26659.1]
GT1 (2): JH276_01800 [WDL26359.1]; JH276_08455 [WDL27514.1]
GT2 (13): JH276_15680 (fragment) [WDL25006.1]; JH276_08445 [WDL27512.1]; JH276_01865 [WDL26369.1]; JH276_06270 [WDL27139.1]; JH276_18325 [WDL25465.1]; JH276_17720 [WDL25360.1]; JH276_12365 [WDL24432.1]; JH276_12520 [WDL24462.1]; JH276_17400 [WDL25302.1]; JH276_03295 (MdoH) [WDL26611.1]; JH276_02435 [WDL26473.1]; JH276_17390 [WDL25300.1]; JH276_01080 [WDL26233.1]
GT2+GT2 (1): JH276_11165 [WDL28059.1]
GT2+GTnc (1): JH276_05885 [WDL27071.1]
GT4 (8): JH276_17790 [WDL25369.1]; JH276_18470 [WDL25492.1]; JH276_17810 [WDL25372.1]; JH276_08390 [WDL27502.1]; JH276_15935 [WDL25043.1]; JH276_12335 [WDL28066.1]; JH276_04160 [WDL26760.1]; JH276_12330 [WDL24426.1]
GT5 (1): JH276_19390 (GlgA) [WDL25649.1]
GT9 (1): JH276_15775 [WDL25023.1]
GT19 (1): JH276_13800 (LpxB) [WDL24680.1]
GT20 (2): JH276_05370 (OtsA) [WDL26980.1]; JH276_05620 (GgpS) [WDL27027.1]
GT25 (1): JH276_20420 [WDL25823.1]
GT26 (1): JH276_08415 [WDL27506.1]
GT28 (1): JH276_17150 (MurG) [WDL25262.1]
GT30 (1): JH276_04175 (WaaA) [WDL26763.1]
GT32 (1): JH276_08805 [WDL27572.1]
GT41 (1): JH276_16410 [WDL25131.1]
GT51 (4): JH276_06265 (MtgA) [WDL27138.1]; JH276_15440 (PbpC) [WDL24968.1]; JH276_04625 [WDL26843.1]; JH276_05890 (MrcB) [WDL27072.1]
GT70 (1): JH276_08405 [WDL27504.1]
GT94 (1): JH276_08395 [WDL27503.1]
GT119 (2): JH276_17155 (FtsW) [WDL25263.1]; JH276_03525 (RodA) [WDL26653.1]
GT121 (2): JH276_04165 [WDL26761.1]; JH276_02430 [WDL26472.1]
GTnc (3): JH276_03045 [WDL26573.1]; JH276_17425 [WDL25307.1]; JH276_03880 [WDL26713.1]
PL1 (3): JH276_17570 (fragment) [WDL28140.1]; JH276_17580 [WDL25333.1]; JH276_06530 [WDL27182.1]
PL3 (1): JH276_14530 [WDL24808.1]
PL10 (1): JH276_20840 (PelA) [WDL25900.1]
CE4 (1): JH276_19990 (PuuE) [WDL25751.1]
CE8 (2): JH276_09395 [WDL27680.1]; JH276_20845 [WDL25901.1]
CE9 (1): JH276_03795 (NagA) [WDL26700.1]
CE11 (1): JH276_17120 [WDL25256.1]
CE12 (2): JH276_20710 [WDL28179.1]; JH276_20650 [WDL25867.1]
CE20 (2): JH276_00510 [WDL26136.1]; JH276_11965 [WDL24360.1]
CBM48+GH13 (5): JH276_05220 (GlgX) [WDL26953.1]; JH276_19385 [WDL25648.1]; JH276_20745 (GlgB) [WDL25884.1]; JH276_19380 (TreZ) [WDL25647.1]; JH276_19360 (GlgX) [WDL25643.1]
CBM50 (3): JH276_12180 [WDL24398.1]; JH276_02225 [WDL26433.1]; JH276_02405 [WDL26467.1]